Spermidine biosynthesis in Allorhodopirellula solitaria

Class: Amine and polyamine biosynthesis. Proteins placed by automatic annotation (unreviewed entries).

Sub-pathway: spermidine from putrescine
Step 1 of 1: spermidine synthase (EC 2.5.1.16). Genes: speE (CA85_51780, A0A5C5WNT2)
  S-adenosyl 3-(methylsulfanyl)propylamine + putrescine = S-methyl-5'-thioadenosine + spermidine + H(+) [RHEA:12721]
